Taurine and hypotaurine metabolism - Stackebrandtia nassauensis
KEGG pathway sna00430
Organism: Stackebrandtia nassauensis (Prokaryotes > Bacteria > Actinomycetota > Stackebrandtia)
Genes are placed on KEGG's reference pathway by orthology. The organism may not use every step.
Class: Metabolism > Metabolism of other amino acids

[Reactions]
* Acetyl phosphate <=> Acetate. ATP + Acetate <=> ADP + Acetyl phosphate (R00315, EC 2.7.2.1). Catalysed by acetate kinase: Snas_3236.
* L-Glutamate => 2-Oxoglutarate. L-Glutamate + NAD+ + H2O <=> 2-Oxoglutarate + Ammonia + NADH + H+ (R00243, EC 1.4.1.2). Catalysed by glutamate dehydrogenase: Snas_1927.
* Taurine => 5-L-Glutamyl-taurine. (5-L-Glutamyl)-peptide + Taurine <=> Peptide + 5-L-Glutamyl-taurine (R01687, EC 2.3.2.2). Catalysed by gamma-glutamyltranspeptidase / glutathione hydrolase: Snas_2288.
* L-Alanine <=> Pyruvate. L-Alanine + NAD+ + H2O <=> Pyruvate + Ammonia + NADH + H+ (R00396, EC 1.4.1.1). Catalysed by alanine dehydrogenase: Snas_4430.
